One subsystem of Gut microbiome atlas model msp_1098, a genome-scale metabolic model of unclassified Clostridiales 5 (metagenomic species pangenome msp_1098): 13 reactions.
The model file names no subsystems; reactions are grouped by the subsystem or pathway that their identifiers have in BiGG, VMH, KEGG or MetaCyc, so a group may be only a fragment of its pathway.

1. ATP:NAD+ 2'-phosphotransferase, EC 2.7.1.23
   ATP + NAD => NADP + ADP  (cytosol)

2. ATP:nicotinamide-nucleotide adenylyltransferase, EC 2.7.7.1, 2.7.7.18
   ATP + Nicotinamide ribonucleotide <=> NAD + PPi  (cytosol)

3. L-aspartate oxidase, EC 1.4.3.16
   O2 + L-Aspartate => H2O2 + H+ + Iminoaspartate  (cytosol)

4. nicotinate:NADP+ 6-oxidoreductase (hydroxylating), EC 1.17.1.5
   NADPH + H+ + 6-Hydroxynicotinate => H2O + NADP + Niacin  (cytosol)

5. Nicotinate D-ribonucleotide:pyrophosphate phosphoribosyltransferase, EC 2.4.2.11
   PPi + Nicotinate ribonucleotide <=> H+ + PRPP + Niacin  (cytosol)

6. Nicotinate D-ribonucleoside:orthophosphate ribosyltransferase, EC 2.4.2.1
   Phosphate + Nicotinate D-ribonucleoside <=> Niacin + Ribose 1-phosphate  (cytosol)

7. N-Ribosylnicotinamide:orthophosphate ribosyltransferase, EC 2.4.2.1
   Phosphate + N-Ribosylnicotinamide <=> Nicotinamide + Ribose 1-phosphate  (cytosol)

8. Nicotinamide-D-ribonucleotide amidohydrolase, EC 3.5.1.42
   H2O + Nicotinamide ribonucleotide => NH3 + Nicotinate ribonucleotide  (cytosol)

9. ATP:nicotinamide-nucleotide adenylyltransferase, EC 2.7.7.1, 2.7.7.18
   ATP + Nicotinate ribonucleotide <=> PPi + Deamido-NAD  (cytosol)

10. Deamino-NAD+:ammonia ligase (AMP-forming), EC 6.3.1.5
   ATP + NH3 + Deamido-NAD => NAD + PPi + AMP  (cytosol)

11. Nicotinate D-ribonucleotide phosphohydrolase, EC 3.1.3.5
   H2O + Nicotinate ribonucleotide => Phosphate + H+ + Nicotinate D-ribonucleoside  (cytosol)

12. Nicotinamide ribonucleotide phosphohydrolase, EC 3.1.3.5
   H2O + Nicotinamide ribonucleotide => Phosphate + H+ + N-Ribosylnicotinamide  (cytosol)

13. N-Ribosylnicotinamide ribohydrolase, EC 3.2.2.1
   H2O + N-Ribosylnicotinamide => H+ + D-Ribose + Nicotinamide  (cytosol)

Subsystem: Nicotinate and nicotinamide metabolism